A KEGG organism pathway
Organism: Syntrophotalea acetylenica (Prokaryotes > Bacteria > Thermodesulfobacteriota > Syntrophotalea)
The steps and any description are KEGG's general ones. This genome's genes are matched to them by orthology.

[Reactions]
  O-Phospho-4-hydroxy-L-threonine => 2-Amino-3-oxo-4-phosphonooxybutyrate. O-Phospho-4-hydroxy-L-threonine + NAD+ <=> 2-Amino-3-oxo-4-phosphonooxybutyrate + NADH + H+ (R05681, EC 1.1.1.262). Catalysed by 4-hydroxythreonine-4-phosphate dehydrogenase: A6070_00815.
  2-Amino-3-oxo-4-phosphonooxybutyrate => 3-Amino-2-oxopropyl phosphate. 2-Amino-3-oxo-4-phosphonooxybutyrate <=> 3-Amino-2-oxopropyl phosphate + CO2 (R07406, EC 1.1.1.262). Catalysed by 4-hydroxythreonine-4-phosphate dehydrogenase: A6070_00815.
  3-Amino-2-oxopropyl phosphate => Pyridoxine phosphate. 3-Amino-2-oxopropyl phosphate + 1-Deoxy-D-xylulose 5-phosphate <=> Pyridoxine phosphate + Orthophosphate + 2 H2O (R05838, EC 2.6.99.2). Catalysed by pyridoxine 5-phosphate synthase: A6070_10420.
  O-Phospho-4-hydroxy-L-threonine => 4-Hydroxy-L-threonine. O-Phospho-4-hydroxy-L-threonine + H2O <=> 4-Hydroxy-L-threonine + Orthophosphate (R05086, EC 4.2.3.1). Catalysed by threonine synthase: A6070_07640.

The pathway described above: Vitamin B6 metabolism - Syntrophotalea acetylenica
KEGG pathway pace00750
Class: Metabolism > Metabolism of cofactors and vitamins
